One subsystem of EMBL GEMs Parabacteroides chartae DSM 24967, a genome-scale metabolic model of Parabacteroides chartae DSM 24967: 8 reactions and 7 genes.
The model file names no subsystems; reactions are grouped by the subsystem or pathway that their identifiers have in BiGG, VMH, KEGG or MetaCyc, so a group may be only a fragment of its pathway.

reaction | equation | compartment | EC | gene rule | PMID
L-alanine dehydrogenase | L-Alanine + H2O + NAD+ => H+ + NADH + Ammonium + Pyruvate | cytosol | 1.4.1.1 | ald [WP_079684301_1] | -
Carboxyspermidine dehydrogenase | L-Aspartate 4-semialdehyde + H+ + NADPH + Putrescine => H2O + NADP+ + Carboxyspermidine | cytosol | 1.5.1.43 | B5X57_RS15425 [WP_068180263_1] | -
Carboxynorspermidine decarboxylase | H+ + Carboxyspermidine => CO2 + Spermidine | cytosol | 4.1.1.96 | nspC [WP_079683105_1] | -
LL-diaminopimelate aminotransferase | LL-2,6-Diaminoheptanedioate + 2-Oxoglutarate => L-Glutamate + H+ + H2O + 2,3,4,5-Tetrahydrodipicolinate | cytosol | 2.6.1.83 | B5X57_RS05470 [WP_068185729_1] | -
Ornithine transacetylase | N2-Acetyl-L-ornithine + L-Glutamate <=> N-Acetyl-L-glutamate + Ornithine | cytosol | 2.3.1.35 | B5X57_RS07530 [WP_079683125_1] | -
Phenylacetate-CoA ligase (hydroxyphenylacetate) | ATP + CoA + 4-Hydroxyphenylacetate => AMP + Diphosphate + 4 Hydroxyphenylacetyl CoA C29H42N7O18P3S | cytosol | 6.2.1.- | B5X57_RS01115 [WP_068178059_1] | -
Phenylacetate-CoA ligase (indoleacetate) | ATP + CoA + Indole 3 acetate => AMP + Diphosphate + S-2-(indol-3-yl)acetyl-CoA | cytosol | - | B5X57_RS01115 [WP_068178059_1] | -
PUTA3 | L-Glutamate 5-semialdehyde + H2O + NAD+ => L-Glutamate + 2 H+ + NADH | cytosol | 1.2.1.88 | B5X57_RS12320 [WP_079683960_1] | -

Subsystem: Amino Acid Metabolism